A KEGG organism pathway
Organism: Thiothrix winogradskyi (Prokaryotes > Bacteria > other Gammaproteobacteria > Thiothrix)
Genes are placed on KEGG's reference pathway by orthology. The organism may not use every step.

## Reaction sequence 1 (genes listed for only part of it)
1. Sulfur-carrier protein => Adenylyl-[sulfur-carrier protein]. Reaction R07459. No gene is listed for this step.
2. Adenylyl-[sulfur-carrier protein] => Thiocarboxy-[sulfur-carrier protein]. Reaction R07461. No gene is listed for this step.
3. New starting compound: Glycine => Iminoglycine. Glycine + Oxygen <=> Iminoglycine + Hydrogen peroxide (R07463, EC 1.4.3.19). Catalysed by glycine oxidase: thiO (L2Y54_03190).
4. 1-Deoxy-D-xylulose 5-phosphate + Iminoglycine + Thiocarboxy-[sulfur-carrier protein] => 2-[(2R,5Z)-2-Carboxy-4-methylthiazol-5(2H)-ylidene]ethyl phosphate. 1-Deoxy-D-xylulose 5-phosphate + Iminoglycine + Thiocarboxy-[sulfur-carrier protein] <=> 2-[(2R,5Z)-2-Carboxy-4-methylthiazol-5(2H)-ylidene]ethyl phosphate + Sulfur-carrier protein + 2 H2O (R10247, EC 2.8.1.10). Catalysed by thiazole synthase: L2Y54_02080.
5. 2-[(2R,5Z)-2-Carboxy-4-methylthiazol-5(2H)-ylidene]ethyl phosphate => 2-(2-Carboxy-4-methylthiazol-5-yl)ethyl phosphate. Reaction R09977. No gene is listed for this step.
6. New starting compound: Aminoimidazole ribotide => 4-Amino-2-methyl-5-(phosphooxymethyl)pyrimidine. Aminoimidazole ribotide + S-Adenosyl-L-methionine <=> 4-Amino-2-methyl-5-(phosphooxymethyl)pyrimidine + 5'-Deoxyadenosine + L-Methionine + Formate + CO (R03472, EC 4.1.99.17). Catalysed by phosphomethylpyrimidine synthase: thiC (L2Y54_09015).
7. 4-Amino-2-methyl-5-(phosphooxymethyl)pyrimidine => 4-Amino-5-hydroxymethyl-2-methylpyrimidine diphosphate. ATP + 4-Amino-2-methyl-5-(phosphooxymethyl)pyrimidine <=> ADP + 4-Amino-5-hydroxymethyl-2-methylpyrimidine diphosphate (R04509, EC 2.7.4.7). Catalysed by hydroxymethylpyrimidine/phosphomethylpyrimidine kinase: L2Y54_05865.
8. 4-Amino-5-hydroxymethyl-2-methylpyrimidine diphosphate + 2-(2-Carboxy-4-methylthiazol-5-yl)ethyl phosphate => Thiamin monophosphate. 4-Amino-5-hydroxymethyl-2-methylpyrimidine diphosphate + 2-(2-Carboxy-4-methylthiazol-5-yl)ethyl phosphate <=> Thiamin monophosphate + Diphosphate + CO2 (R10712, EC 2.5.1.3). Catalysed by thiamine-phosphate pyrophosphorylase: thiE (L2Y54_05870).
9. Thiamin monophosphate => Thiamin diphosphate. ATP + Thiamin monophosphate <=> ADP + Thiamin diphosphate (R00617, EC 2.7.4.16). Catalysed by thiamine-monophosphate kinase: thiL (L2Y54_16900).

## Reaction sequence 2 (genes listed for only part of it)
1. 5-(2-Hydroxyethyl)-4-methylthiazole => 4-Methyl-5-(2-phosphooxyethyl)thiazole. Reaction R04448. No gene is listed for this step.
2. New starting compound: 4-Amino-5-hydroxymethyl-2-methylpyrimidine => 4-Amino-2-methyl-5-(phosphooxymethyl)pyrimidine. ATP + 4-Amino-5-hydroxymethyl-2-methylpyrimidine <=> ADP + 4-Amino-2-methyl-5-(phosphooxymethyl)pyrimidine (R03471, EC 2.7.1.49). Catalysed by hydroxymethylpyrimidine/phosphomethylpyrimidine kinase: L2Y54_05865.
3. 4-Amino-2-methyl-5-(phosphooxymethyl)pyrimidine => 4-Amino-5-hydroxymethyl-2-methylpyrimidine diphosphate. Reaction R04509 (L2Y54_05865), as in step 7 of reaction sequence 1.
4. 4-Amino-5-hydroxymethyl-2-methylpyrimidine diphosphate + 4-Methyl-5-(2-phosphooxyethyl)thiazole => Thiamin monophosphate. 4-Amino-5-hydroxymethyl-2-methylpyrimidine diphosphate + 4-Methyl-5-(2-phosphooxyethyl)thiazole <=> Diphosphate + Thiamin monophosphate (R03223, EC 2.5.1.3). Catalysed by thiamine-phosphate pyrophosphorylase: thiE.

## Further reactions
  Thiamin monophosphate => Thiamine. Thiamin monophosphate + H2O <=> Thiamine + Orthophosphate (R02135, EC 3.1.3.100). Catalysed by ribosome biogenesis GTPase / thiamine phosphate phosphatase: rsgA (L2Y54_01115), rsgA (L2Y54_06090).
  Thiamin diphosphate => Thiamin monophosphate. Thiamin diphosphate + H2O <=> Thiamin monophosphate + Orthophosphate (R00615, EC 3.6.1.-). Catalysed by ribosome biogenesis GTPase / thiamine phosphate phosphatase: rsgA.
  Thiamin diphosphate => Thiamin triphosphate. Thiamin diphosphate + ADP <=> Thiamin triphosphate + AMP (R11319, EC 2.7.4.3). Catalysed by adenylate kinase: adk (L2Y54_05795).
  D-Glyceraldehyde 3-phosphate + Pyruvate => 1-Deoxy-D-xylulose 5-phosphate. Pyruvate + D-Glyceraldehyde 3-phosphate <=> 1-Deoxy-D-xylulose 5-phosphate + CO2 (R05636, EC 2.2.1.7). Catalysed by 1-deoxy-D-xylulose-5-phosphate synthase: dxs (L2Y54_07510).
  [Enzyme]-cysteine + L-Cysteine => [Enzyme]-S-sulfanylcysteine. [Enzyme]-cysteine + L-Cysteine <=> [Enzyme]-S-sulfanylcysteine + L-Alanine (R07460, EC 2.8.1.7). Catalysed by cysteine desulfurase: L2Y54_09730, L2Y54_11100.

This pathway is Thiamine metabolism - Thiothrix winogradskyi.
KEGG pathway twn00730
Class: Metabolism > Metabolism of cofactors and vitamins
